Organism: Panicum hallii
Source: MapMan bin assignment (PLAZA 5.0)

Genes assigned to this bin (1):
- Pahal.2G482500

MapMan bin: Cytoskeleton organisation > microfilament network > actin polymerisation > actin capping protein heterodimer > component alpha
Identifier: 20.2.2.7.1
Parent bin: Cytoskeleton organisation > microfilament network > actin polymerisation > actin capping protein heterodimer
